GDP-alpha-D-mannose biosynthesis in Mucor circinelloides 1006PhL

Class: Nucleotide-sugar biosynthesis. Proteins placed by automatic annotation (unreviewed entries).

Sub-pathway: alpha-D-mannose 1-phosphate from D-fructose 6-phosphate
Step 1 of 2: mannose-6-phosphate isomerase (EC 5.3.1.8). Genes: HMPREF1544_09227 (S2JN63)
  D-mannose 6-phosphate = D-fructose 6-phosphate [RHEA:12356]
Step 2 of 2: phosphomannomutase (EC 5.4.2.8). Genes: HMPREF1544_00358 (S2JSK8)
  alpha-D-mannose 1-phosphate = D-mannose 6-phosphate [RHEA:11140]

Sub-pathway: GDP-alpha-D-mannose from alpha-D-mannose 1-phosphate (GTP route)
Step 1 of 1: mannose-1-phosphate guanylyltransferase (EC 2.7.7.13). Genes: HMPREF1544_10486 (S2JJU7), HMPREF1544_06468 (S2K3I2)
  alpha-D-mannose 1-phosphate + GTP + H(+) = GDP-alpha-D-mannose + diphosphate [RHEA:15229]
